Dopamine biosynthesis in Loxia leucoptera

Class: Catecholamine biosynthesis. Proteins placed by automatic annotation (unreviewed entries).

Other members. Genes: Th_1 (LOXLEU_R14509, A0A7K9H3I7)
